Ligand: AT5G28288
Organism: Arabidopsis thaliana

Receptors in cell-cell communication lists:
1. AT4G05140: listed by PlantPhoneDB; from STRING
2. ENT4 (Equilibrative nucleotide transporter 4): listed by PlantPhoneDB; from STRING
3. ENT6 (Equilibrative nucleotide transporter 6): listed by PlantPhoneDB; from STRING
4. FUR1: listed by PlantPhoneDB; from STRING